One subsystem of EMBL GEMs Neomicrococcus aestuarii B18, a genome-scale metabolic model of Neomicrococcus aestuarii B18: 4 reactions and 2 genes.
The model file names no subsystems; reactions are grouped by the subsystem or pathway that their identifiers have in BiGG, VMH, KEGG or MetaCyc, so a group may be only a fragment of its pathway.

1. 4 carboxy 2 hydroxymuconate 6 semialdehyde dehydrogenase, EC 1.2.1.60
   H2O + NAD+ + 2-Hydroxy-5-carboxymethylmuconate-Semialdehyde → 2 H+ + NADH + 5-Carboxymethyl-2-hydroxymuconate  (cytosol)

2. 5 carboxymethyl 2 hydroxymuconate delta isomerase, EC 5.3.3.10
   5-Carboxymethyl-2-hydroxymuconate → 5-Carboxy-2-oxohept-3-enedioate  (cytosol)

3. 2-hydroxyhepta-2,4-diene-1,7-dioate isomerase
   2-Hydroxyhepta-2-4-dienedioate ⇌ 2-Oxohept-3-ene-1,7-dioate  (cytosol)
   Genes: WP_071893386.1

4. 2-oxo-hept-3-ene-1,7-dioate hydratase, EC 4.2.1.-
   H2O + 2-Oxohept-3-ene-1,7-dioate → 2,4-Dihydroxyhept-2-enedioate  (cytosol)
   Genes: WP_084637201.1

Subsystem: Tyrosine metabolism